# Two-component system - Leucobacter muris
KEGG pathway leu02020
Organism: Leucobacter muris (Prokaryotes > Bacteria > Actinomycetota > Leucobacter)
The steps and any description are KEGG's general ones. This genome's genes are matched to them by orthology.
Only part of this genome's gene assignments is listed here.
Class: Environmental Information Processing > Signal transduction

[Interactions and regulation (reference wiring, genes placed by orthology)]
* Orthophosphate is linked to Leucomu_11700 [senX3] (relation type not given).
* Leucomu_08635 [liaR] induces expression of Leucomu_08635 [liaR].

[Genes]
* cydB (Leucomu_07060): cytochrome bd ubiquinol oxidase subunit II [K00426; EC 7.1.1.7]
* Leucomu_04565: glutamine synthetase [K01915; EC 6.3.1.2]
* glnA (Leucomu_07665): type I glutamate--ammonia ligase [K01915; EC 6.3.1.2]
* glnA (Leucomu_07675): type I glutamate--ammonia ligase [K01915; EC 6.3.1.2]
* pstS (Leucomu_02620): phosphate transport system substrate-binding protein [K02040]
* Leucomu_08205: heme A synthase [K02259; EC 1.17.99.9]
* Leucomu_11885: pilus assembly protein CpaF [K02283; EC 7.4.2.8]
* dnaA (Leucomu_00005): chromosomal replication initiator protein [K02313]
* Leucomu_03940: D-alanyl-D-alanine carboxypeptidase family protein [K07260; EC 3.4.17.14]
* Leucomu_11535: HAMP domain-containing protein [K07654; EC 2.7.13.3]
* Leucomu_11700: histidine kinase [K07768; EC 2.7.13.3]
* Leucomu_10875: tripartite tricarboxylate transporter permease [K07793]
* Leucomu_08600: metal ABC transporter substrate-binding protein [K11601]
* Leucomu_08635: response regulator transcription factor [K11618]
* Leucomu_13975: TRAP transporter small permease [K11689]
* Leucomu_11880: hypothetical protein [K12510]
